One subsystem of Photobacterium_phosphoreum_S48_bc43_testmultiplegenomes (TheMEMOLab/SalmonMicrobialGenomeAtlas_SMGA), a genome-scale metabolic model of Photobacterium phosphoreum: 3 reactions and 4 genes.
The model file names no subsystems; reactions are grouped by the subsystem or pathway that their identifiers have in BiGG, VMH, KEGG or MetaCyc, so a group may be only a fragment of its pathway.

reaction | equation | compartment | EC | gene rule | PMID
glutamate racemase | L-Glutamate <=> D-Glutamate | cytosol | 5.1.1.3 | Photobacterium_phosphoreum_S48_bc43__testmultiplegenomes.RAST.CDS.337 | -
UDP N acetylmuramoyl L alanine D glutamate ligaseADP forming | ATP + D-Glutamate + UDP-N-acetylmuramoyl-L-alanine => H+ + ADP + Phosphate + UDP-N-acetylmuramoyl-L-alanyl-D-glutamate | cytosol | 6.3.2.9 | Photobacterium_phosphoreum_S48_bc43__testmultiplegenomes.RAST.CDS.3155 | -
UDP N acetylmuramate L alanine ligase ADP forming | ATP + L-Alanine + UDP-N-acetylmuramate => H+ + ADP + Phosphate + UDP-N-acetylmuramoyl-L-alanine | cytosol | 6.3.2.8 | Photobacterium_phosphoreum_S48_bc43__testmultiplegenomes.RAST.CDS.3151 or Photobacterium_phosphoreum_S48_bc43__testmultiplegenomes.RAST.CDS.3152 | -

Genes: Photobacterium_phosphoreum_S48_bc43__testmultiplegenomes.RAST.CDS.337, Photobacterium_phosphoreum_S48_bc43__testmultiplegenomes.RAST.CDS.3155, Photobacterium_phosphoreum_S48_bc43__testmultiplegenomes.RAST.CDS.3151, Photobacterium_phosphoreum_S48_bc43__testmultiplegenomes.RAST.CDS.3152

Subsystem: D-Glutamine and D-glutamate metabolism